Urea cycle in Exophiala xenobiotica

Class: Nitrogen metabolism. Proteins placed by automatic annotation (unreviewed entries).

Sub-pathway: L-ornithine and urea from L-arginine
Step 1 of 1: arginase (EC 3.5.3.1). Genes: PV05_01430 (A0A0D2C8K4)
  L-arginine + H2O = urea + L-ornithine [RHEA:20569]
